# Cell cycle organisation > mitosis and meiosis > metaphase to anaphase transition > Anaphase-Promoting Complex/Cyclosome (APC/C)-dependent ubiquitination > APC/C E3 ubiquitin protein ligase complex > arc lamp subcomplex > component APC7

Organism: Cardamine hirsuta
Source: MapMan bin assignment (PLAZA 5.0)

Genes assigned to this bin (1):
- CARHR133850

Identifier: 13.3.3.1.1.2.3
Parent bin: Cell cycle organisation > mitosis and meiosis > metaphase to anaphase transition > Anaphase-Promoting Complex/Cyclosome (APC/C)-dependent ubiquitination > APC/C E3 ubiquitin protein ligase complex > arc lamp subcomplex
